Transport, periplasmatic in Bacteroides salanitronis DSM 18170 (part 3 of 3)
Subsystem of AGORA2 Bacteroides salanitronis DSM 18170, a genome-scale metabolic model of Bacteroides salanitronis DSM 18170, version 2.01. It holds 574 reactions.

reaction | equation | compartment | EC | gene rule | PMID
NVERP_GLCtex: Norverapamil Glucuronide diffusion extracellular to periplasm | Norverapamil Glucuronide [extracellular space] <=> Norverapamil Glucuronide [periplasm] | several | - | - | -
NVERPtex: Norverapamil diffusion extracellular to periplasm | Norverapamil [extracellular space] <=> Norverapamil [periplasm] | several | - | - | -
N_OH_PHTN_GLCtex: N-Hydroxylated Phenacetin Glucuronide diffusion extracellular to periplasm | N-Hydroxylated Phenacetin Glucuronide [extracellular space] <=> N-Hydroxylated Phenacetin Glucuronide [periplasm] | several | - | - | -
N_OH_PHTNtex: N-Hydroxylated Phenacetin diffusion extracellular to periplasm | N-Hydroxylated Phenacetin [extracellular space] <=> N-Hydroxylated Phenacetin [periplasm] | several | - | - | -
O2t5ipp: O2 transport in via diffusion, periplasmatic | O2 [periplasm] => O2 [cytosol] | several | - | - | -
O2tex: O2 diffusion extracellular to periplasm | O2 [extracellular space] <=> O2 [periplasm] | several | - | - | -
ODSM_EGLTMN_GLCtex: O-Desmethylepigalantamine Glucuronide diffusion extracellular to periplasm | O-Desmethylepigalantamine Glucuronide [extracellular space] <=> O-Desmethylepigalantamine Glucuronide [periplasm] | several | - | - | -
ODSM_EGLTMNtex: O-Desmethylepigalantamine diffusion extracellular to periplasm | O-Desmethylepigalantamine [extracellular space] <=> O-Desmethylepigalantamine [periplasm] | several | - | - | -
ODSM_GLTMN_GLCtex: O-Desmethylgalantamine Glucuronide diffusion extracellular to periplasm | O-Desmethylgalantamine Glucuronide [extracellular space] <=> O-Desmethylgalantamine Glucuronide [periplasm] | several | - | - | -
ODSM_GLTMNtex: O-Desmethylgalantamine diffusion extracellular to periplasm | O-Desmethylgalantamine [extracellular space] <=> O-Desmethylgalantamine [periplasm] | several | - | - | -
OH_ETR_GLCtex: Etravarine Monohydroxylated Glucuronide (M7) diffusion extracellular to periplasm | Etravarine Monohydroxylated Glucuronide (M7) [extracellular space] <=> Etravarine Monohydroxylated Glucuronide (M7) [periplasm] | several | - | - | -
OH_ETRtex: Etravarine Monohydroxylated (M1, M2, M3) diffusion extracellular to periplasm | Etravarine Monohydroxylated (M1, M2, M3) [extracellular space] <=> Etravarine Monohydroxylated (M1, M2, M3) [periplasm] | several | - | - | -
OH_PBL_GLCtex: Phenobarbital O-Glucuronide diffusion extracellular to periplasm | Phenobarbital O-Glucuronide [extracellular space] <=> Phenobarbital O-Glucuronide [periplasm] | several | - | - | -
OH_PBLtex: P-Hydroxyphenobarbital diffusion extracellular to periplasm | P-Hydroxyphenobarbital [extracellular space] <=> P-Hydroxyphenobarbital [periplasm] | several | - | - | -
ORNtex: Ornithine diffusion extracellular to periplasm | Ornithine [extracellular space] <=> Ornithine [periplasm] | several | - | - | -
ORNt2rpp: orntithine reversible transport in via proton symport, periplasmatic | H+ [periplasm] + Ornithine [periplasm] <=> H+ [cytosol] + Ornithine [cytosol] | several | - | - | -
OROtepp: Orotate Transporter, periplasmatic | H+ [periplasm] + Orotate [periplasm] => H+ [cytosol] + Orotate [cytosol] | several | - | - | -
PBtex: Lead diffusion extracellular to periplasm | Lead [extracellular space] <=> Lead [periplasm] | several | - | - | -
PBtpp: Lead (Pb+2) ABC transporter, periplasmatic | ATP [cytosol] + H2O [cytosol] + Lead [cytosol] => ADP [cytosol] + H+ [cytosol] + Lead [periplasm] + phosphate [cytosol] | several | - | - | -
PHEMEtex: Protoheme diffusion extracellular to periplasm | Protoheme [extracellular space] <=> Protoheme [periplasm] | several | - | - | -
HEMEtipp: Heme transport via ABC system, periplasmatic | ATP [cytosol] + H2O [cytosol] + Protoheme [periplasm] => ADP [cytosol] + H+ [cytosol] + Protoheme [cytosol] + phosphate [cytosol] | several | - | - | -
PHE_Ltex: L-phenylalanine diffusion extracellular to periplasm | L-phenylalanine [extracellular space] <=> L-phenylalanine [periplasm] | several | - | - | -
PHEt2rpp: L-phenylalanine reversible transport via proton symport, periplasmatic | H+ [periplasm] + L-phenylalanine [periplasm] <=> H+ [cytosol] + L-phenylalanine [cytosol] | several | - | - | -
PHPPA_GLCtex: 3-(3-Hydroxyphenyl)Propionate Glucuronide diffusion extracellular to periplasm | 3-(3-Hydroxyphenyl)Propionate Glucuronide [extracellular space] <=> 3-(3-Hydroxyphenyl)Propionate Glucuronide [periplasm] | several | - | - | -
PHPPAtex: p-hydroxyphenylpropionic acid diffusion extracellular to periplasm | p-hydroxyphenylpropionic acid [extracellular space] <=> p-hydroxyphenylpropionic acid [periplasm] | several | - | - | -
PHTN_GLCtex: Phenacetin Glucuronide diffusion extracellular to periplasm | Phenacetin Glucuronide [extracellular space] <=> Phenacetin Glucuronide [periplasm] | several | - | - | -
PIabcpp: phosphate transport via ABC system, periplasmatic | ATP [cytosol] + H2O [cytosol] + phosphate [periplasm] => ADP [cytosol] + H+ [cytosol] + 2 phosphate [cytosol] | several | - | - | -
PIt6bipp: PIt6b irreversible, periplasmatic | H+ [periplasm] + phosphate [periplasm] => H+ [cytosol] + phosphate [cytosol] | several | - | - | -
PIt7irpp: PIt7ir, periplasmatic | 3 Sodium [periplasm] + phosphate [periplasm] => 3 Sodium [cytosol] + phosphate [cytosol] | several | - | - | -
PItex: hydrogenphosphate diffusion extracellular to periplasm | phosphate [extracellular space] <=> phosphate [periplasm] | several | - | - | -
PNTO_Rtex: (R)-Pantothenate diffusion extracellular to periplasm | (R)-Pantothenate [extracellular space] <=> (R)-Pantothenate [periplasm] | several | - | - | -
PNTOabcpp: Pantothenate transport via ECF transporter, periplasmatic | ATP [cytosol] + H2O [cytosol] + (R)-Pantothenate [periplasm] => ADP [cytosol] + H+ [cytosol] + phosphate [cytosol] + (R)-Pantothenate [cytosol] | several | - | - | -
PPIt2epp: Diphosphate export via proton symport, periplasmatic | H+ [cytosol] + Diphosphate [cytosol] => H+ [periplasm] + Diphosphate [periplasm] | several | - | - | -
PPItex: Diphosphate diffusion extracellular to periplasm | Diphosphate [extracellular space] <=> Diphosphate [periplasm] | several | - | - | -
PROB_GLCtex: Probenecid Acyl Beta-D-Glucuronide diffusion extracellular to periplasm | Probenecid Acyl Beta-D-Glucuronide [extracellular space] <=> Probenecid Acyl Beta-D-Glucuronide [periplasm] | several | - | - | -
PROBtex: Probenecid diffusion extracellular to periplasm | Probenecid [extracellular space] <=> Probenecid [periplasm] | several | - | - | -
PRONT_GLCtex: Prontosil Glucuronide diffusion extracellular to periplasm | Prontosil Glucuronide [extracellular space] <=> Prontosil Glucuronide [periplasm] | several | - | - | -
PRONTtex: Prontosil diffusion extracellular to periplasm | Prontosil [extracellular space] <=> Prontosil [periplasm] | several | - | - | -
PROPL_GLCtex: Propranolol Glucuronide diffusion extracellular to periplasm | Propranolol Glucuronide [extracellular space] <=> Propranolol Glucuronide [periplasm] | several | - | - | -
PROPLtex: Propranolol diffusion extracellular to periplasm | Propranolol [extracellular space] <=> Propranolol [periplasm] | several | - | - | -
PRO_Ltex: L-proline diffusion extracellular to periplasm | L-proline [extracellular space] <=> L-proline [periplasm] | several | - | - | -
PROt2rpp: L-Proline Reversible Transport via Proton Symport, periplasmatic | H+ [periplasm] + L-proline [periplasm] <=> H+ [cytosol] + L-proline [cytosol] | several | - | - | -
PRX_MII_GLCtex: Paroxetine Mii Glucuronide diffusion extracellular to periplasm | Paroxetine Mii Glucuronide [extracellular space] <=> Paroxetine Mii Glucuronide [periplasm] | several | - | - | -
PRX_MIItex: Paroxetine Mii diffusion extracellular to periplasm | Paroxetine Mii [extracellular space] <=> Paroxetine Mii [periplasm] | several | - | - | -
PRX_MI_GLCtex: Paroxetine Mi Glucuronide diffusion extracellular to periplasm | Paroxetine Mi Glucuronide [extracellular space] <=> Paroxetine Mi Glucuronide [periplasm] | several | - | - | -
PRX_MItex: Paroxetine Mi diffusion extracellular to periplasm | Paroxetine Mi [extracellular space] <=> Paroxetine Mi [periplasm] | several | - | - | -
PTRCtex: Putrescine diffusion extracellular to periplasm | Putrescine [extracellular space] <=> Putrescine [periplasm] | several | - | - | -
PTRCtex2pp: putrescine excretion (cytosol to extracellular), periplasmatic | Putrescine [cytosol] => Putrescine [periplasm] | several | - | - | -
PTVSTGLUCtex: pitavastatin-glucuronide diffusion extracellular to periplasm | pitavastatin-glucuronide [extracellular space] <=> pitavastatin-glucuronide [periplasm] | several | - | - | -
PTVSTtex: pitavastatin diffusion extracellular to periplasm | pitavastatin [extracellular space] <=> pitavastatin [periplasm] | several | - | - | -
PVSGLUCtex: pravastatin glucuronide diffusion extracellular to periplasm | pravastatin glucuronide [extracellular space] <=> pravastatin glucuronide [periplasm] | several | - | - | -
PVStex: pravastatin diffusion extracellular to periplasm | pravastatin [extracellular space] <=> pravastatin [periplasm] | several | - | - | -
PYDAMtex: Pyridoxamine diffusion extracellular to periplasm | Pyridoxamine [extracellular space] <=> Pyridoxamine [periplasm] | several | - | - | -
PYDAMabcpp: Pyridoxamine transport via ECF transporter, periplasmatic | ATP [cytosol] + H2O [cytosol] + Pyridoxamine [periplasm] => ADP [cytosol] + H+ [cytosol] + phosphate [cytosol] + Pyridoxamine [cytosol] | several | - | - | -
PYDXNtex: Pyridoxine diffusion extracellular to periplasm | Pyridoxine [extracellular space] <=> Pyridoxine [periplasm] | several | - | - | -
PYDXNabcpp: Pyridoxine transport via ECF transporter, periplasmatic | ATP [cytosol] + H2O [cytosol] + Pyridoxine [periplasm] => ADP [cytosol] + H+ [cytosol] + phosphate [cytosol] + Pyridoxine [cytosol] | several | - | - | -
PYDXtex: Pyridoxal diffusion extracellular to periplasm | Pyridoxal [extracellular space] <=> Pyridoxal [periplasm] | several | - | - | -
PYDXabcpp: Pyridoxal transport via ECF transporter, periplasmatic | ATP [cytosol] + H2O [cytosol] + Pyridoxal [periplasm] => ADP [cytosol] + H+ [cytosol] + phosphate [cytosol] + Pyridoxal [cytosol] | several | - | - | -
PYRtex: pyruvate diffusion extracellular to periplasm | Pyruvate [extracellular space] <=> Pyruvate [periplasm] | several | - | - | -
R406_GLCtex: Lactam N-Glucuronide Of R406 diffusion extracellular to periplasm | Lactam N-Glucuronide Of R406 [extracellular space] <=> Lactam N-Glucuronide Of R406 [periplasm] | several | - | - | -
R406tex: R406 diffusion extracellular to periplasm | R406 [extracellular space] <=> R406 [periplasm] | several | - | - | -
R529_GLCtex: Glucuronide R529 diffusion extracellular to periplasm | Glucuronide R529 [extracellular space] <=> Glucuronide R529 [periplasm] | several | - | - | -
R529tex: R529 diffusion extracellular to periplasm | R529 [extracellular space] <=> R529 [periplasm] | several | - | - | -
R788tex: R788 (Fostamatinib) diffusion extracellular to periplasm | R788 (Fostamatinib) [extracellular space] <=> R788 (Fostamatinib) [periplasm] | several | - | - | -
RAFFINtex: Raffinose diffusion extracellular to periplasm | Raffinose [extracellular space] <=> Raffinose [periplasm] | several | - | - | -
RAFFabcpp: raffinose transport via ABC system (import), periplasmatic | ATP [cytosol] + H2O [cytosol] + Raffinose [periplasm] => ADP [cytosol] + H+ [cytosol] + phosphate [cytosol] + Raffinose [cytosol] | several | - | - | -
REGFNB_GLCtex: regorafenib-N-?î?Ö-glucuronide diffusion extracellular to periplasm | regorafenib-N-ß-glucuronide [extracellular space] <=> regorafenib-N-ß-glucuronide [periplasm] | several | - | - | -
REGFNBtex: Regorafenib diffusion extracellular to periplasm | Regorafenib [extracellular space] <=> Regorafenib [periplasm] | several | - | - | -
REP_GLCtex: Repaglinide Acyl-Beta-D-Glucuronide diffusion extracellular to periplasm | Repaglinide Acyl-Beta-D-Glucuronide [extracellular space] <=> Repaglinide Acyl-Beta-D-Glucuronide [periplasm] | several | - | - | -
REPtex: Repaglinide diffusion extracellular to periplasm | Repaglinide [extracellular space] <=> Repaglinide [periplasm] | several | - | - | -
RIBFLVtex: Riboflavin diffusion extracellular to periplasm | Riboflavin [extracellular space] <=> Riboflavin [periplasm] | several | - | - | -
RIBFLVt2rpp: riboflavin transport in via proton symport reversible, periplasmatic | H+ [periplasm] + Riboflavin [periplasm] <=> H+ [cytosol] + Riboflavin [cytosol] | several | - | - | -
RMNtex: L-Rhamnose diffusion extracellular to periplasm | L-Rhamnose [extracellular space] <=> L-Rhamnose [periplasm] | several | - | - | -
RMNt2pp: L-rhamnose transport via proton symport, periplasmatic | H+ [periplasm] + L-Rhamnose [periplasm] <=> H+ [cytosol] + L-Rhamnose [cytosol] | several | - | - | -
RPN_104557_CB_GLCtex: SKF 104557 Carbamyl Glucuronide diffusion extracellular to periplasm | SKF 104557 Carbamyl Glucuronide [extracellular space] <=> SKF 104557 Carbamyl Glucuronide [periplasm] | several | - | - | -
RPN_104557tex: SKF 104557  (N-Despropyl Ropinirole) diffusion extracellular to periplasm | SKF 104557 (N-Despropyl Ropinirole) [extracellular space] <=> SKF 104557 (N-Despropyl Ropinirole) [periplasm] | several | - | - | -
RPN_96990_GLCtex: SKF 96990 Glucuronide diffusion extracellular to periplasm | SKF 96990 Glucuronide [extracellular space] <=> SKF 96990 Glucuronide [periplasm] | several | - | - | -
RPN_96990tex: SKF 96990 diffusion extracellular to periplasm | SKF 96990 [extracellular space] <=> SKF 96990 [periplasm] | several | - | - | -
RPN_OH_GLCtex: SKF 89124 Glucuronide diffusion extracellular to periplasm | SKF 89124 Glucuronide [extracellular space] <=> SKF 89124 Glucuronide [periplasm] | several | - | - | -
RPN_OHtex: Hydroxy Ropinirole diffusion extracellular to periplasm | Hydroxy Ropinirole [extracellular space] <=> Hydroxy Ropinirole [periplasm] | several | - | - | -
RSVGLUCtex: rosuvastatin-glucuronide diffusion extracellular to periplasm | rosuvastatin-glucuronide [extracellular space] <=> rosuvastatin-glucuronide [periplasm] | several | - | - | -
RSVtex: rosuvastatin diffusion extracellular to periplasm | rosuvastatin [extracellular space] <=> rosuvastatin [periplasm] | several | - | - | -
R_6OH_WARF_GLCtex: R-6-Hydroxywarfarin Glucuronate diffusion extracellular to periplasm | R-6-Hydroxywarfarin Glucuronate [extracellular space] <=> R-6-Hydroxywarfarin Glucuronate [periplasm] | several | - | - | -
R_6OH_WARFtex: R-6-Hydroxywarfarin diffusion extracellular to periplasm | R-6-Hydroxywarfarin [extracellular space] <=> R-6-Hydroxywarfarin [periplasm] | several | - | - | -
R_7OH_WARF_GLCtex: R-7-Hydroxy Warfarin Glucuronate diffusion extracellular to periplasm | R-7-Hydroxy Warfarin Glucuronate [extracellular space] <=> R-7-Hydroxy Warfarin Glucuronate [periplasm] | several | - | - | -
R_7OH_WARFtex: R-7-Hydroxywarfarin diffusion extracellular to periplasm | R-7-Hydroxywarfarin [extracellular space] <=> R-7-Hydroxywarfarin [periplasm] | several | - | - | -
R_8OH_WARF_GLCtex: R-8-Hydroxywarfarin Glucuronate diffusion extracellular to periplasm | R-8-Hydroxywarfarin Glucuronate [extracellular space] <=> R-8-Hydroxywarfarin Glucuronate [periplasm] | several | - | - | -
R_8OH_WARFtex: R-8-Hydroxywarfarin diffusion extracellular to periplasm | R-8-Hydroxywarfarin [extracellular space] <=> R-8-Hydroxywarfarin [periplasm] | several | - | - | -
SB_611855tex: Sb-611855 (Intermediate Of M3) diffusion extracellular to periplasm | Sb-611855 (Intermediate Of M3) [extracellular space] <=> Sb-611855 (Intermediate Of M3) [periplasm] | several | - | - | -
SB_Ytex: Sb_Y (Intermediate Of M4) diffusion extracellular to periplasm | Sb_Y (Intermediate Of M4) [extracellular space] <=> Sb_Y (Intermediate Of M4) [periplasm] | several | - | - | -
SCH_488128tex: SCH 488128 diffusion extracellular to periplasm | SCH 488128 [extracellular space] <=> SCH 488128 [periplasm] | several | - | - | -
SCH_57871_GLCtex: SCH 57871 Glucuronide diffusion extracellular to periplasm | SCH 57871 Glucuronide [extracellular space] <=> SCH 57871 Glucuronide [periplasm] | several | - | - | -
SCH_57871tex: SCH 57871 diffusion extracellular to periplasm | SCH 57871 [extracellular space] <=> SCH 57871 [periplasm] | several | - | - | -
SER_Ltex: L-serine diffusion extracellular to periplasm | L-serine [extracellular space] <=> L-serine [periplasm] | several | - | - | -
SERt2rpp: L-serine reversible transport via proton symport, periplasmatic | H+ [periplasm] + L-serine [periplasm] <=> H+ [cytosol] + L-serine [cytosol] | several | - | - | -
SFND_1689_GLCtex: Nw 1689 Acyl Glucuronide diffusion extracellular to periplasm | Nw 1689 Acyl Glucuronide [extracellular space] <=> Nw 1689 Acyl Glucuronide [periplasm] | several | - | - | -
SFND_1689tex: Nw 1689 (N-Dealkylated Safinamide) diffusion extracellular to periplasm | Nw 1689 (N-Dealkylated Safinamide) [extracellular space] <=> Nw 1689 (N-Dealkylated Safinamide) [periplasm] | several | - | - | -
SFTZ_GLCtex: Sulfathiazole Glucuronide diffusion extracellular to periplasm | Sulfathiazole Glucuronide [extracellular space] <=> Sulfathiazole Glucuronide [periplasm] | several | - | - | -
SFTZtex: Sulfathiazole diffusion extracellular to periplasm | Sulfathiazole [extracellular space] <=> Sulfathiazole [periplasm] | several | - | - | -
SHEMEtex: Siroheme diffusion extracellular to periplasm | Siroheme [extracellular space] <=> Siroheme [periplasm] | several | - | - | -
SHEMEabcpp: Siroheme transport via ABC system, periplasmatic | ATP [cytosol] + H2O [cytosol] + Siroheme [periplasm] => ADP [cytosol] + H+ [cytosol] + phosphate [cytosol] + Siroheme [cytosol] | several | - | - | -
SIMVGLUCtex: simvastatin-acyl-glucuronide diffusion extracellular to periplasm | simvastatin-acyl-glucuronide [extracellular space] <=> simvastatin-acyl-glucuronide [periplasm] | several | - | - | -
SMAP_GLCtex: 2-Sulfamoylacetylphenol Glucuronide diffusion extracellular to periplasm | 2-Sulfamoylacetylphenol Glucuronide [extracellular space] <=> 2-Sulfamoylacetylphenol Glucuronide [periplasm] | several | - | - | -
SMAPtex: 2-Sulfamoylacetylphenol diffusion extracellular to periplasm | 2-Sulfamoylacetylphenol [extracellular space] <=> 2-Sulfamoylacetylphenol [periplasm] | several | - | - | -
SMVACIDtex: simvastatin dihydroxy acid form diffusion extracellular to periplasm | simvastatin dihydroxy acid form [extracellular space] <=> simvastatin dihydroxy acid form [periplasm] | several | - | - | -
SN38Gtex: SN38 glucuronide diffusion extracellular to periplasm | SN38 glucuronide [extracellular space] <=> SN38 glucuronide [periplasm] | several | - | - | -
SN38tex: SN-38 diffusion extracellular to periplasm | SN-38 [extracellular space] <=> SN-38 [periplasm] | several | - | - | -
SO4tex: sulfate diffusion extracellular to periplasm | sulfate [extracellular space] <=> sulfate [periplasm] | several | - | - | -
SO4t2pp: sulfate transport in via proton symport, periplasmatic | H+ [periplasm] + sulfate [periplasm] <=> H+ [cytosol] + sulfate [cytosol] | several | - | - | -
SPMDtex: Spermidine diffusion extracellular to periplasm | Spermidine [extracellular space] <=> Spermidine [periplasm] | several | - | - | -
SPMDabcpp: spermidine transport via ABC system, periplasmatic | ATP [cytosol] + H2O [cytosol] + Spermidine [periplasm] => ADP [cytosol] + H+ [cytosol] + phosphate [cytosol] + Spermidine [cytosol] | several | 3.6.3.31 | - | -
SPZ_GLCtex: Sulfinpyrazone Glucuronide diffusion extracellular to periplasm | Sulfinpyrazone Glucuronide [extracellular space] <=> Sulfinpyrazone Glucuronide [periplasm] | several | - | - | -
SPZ_SFN_GLCtex: Sulfinpyrazone Sulfone Glucuronide diffusion extracellular to periplasm | Sulfinpyrazone Sulfone Glucuronide [extracellular space] <=> Sulfinpyrazone Sulfone Glucuronide [periplasm] | several | - | - | -
SPZ_SFNtex: Sulfinpyrazone Sulfone diffusion extracellular to periplasm | Sulfinpyrazone Sulfone [extracellular space] <=> Sulfinpyrazone Sulfone [periplasm] | several | - | - | -
SPZtex: Sulfinpyrazone diffusion extracellular to periplasm | Sulfinpyrazone [extracellular space] <=> Sulfinpyrazone [periplasm] | several | - | - | -
SRVtex: Sorivudine diffusion extracellular to periplasm | Sorivudine [extracellular space] <=> Sorivudine [periplasm] | several | - | - | -
SRVt2pp: Sorivudine transport in via proton symport, periplasmatic | H+ [periplasm] + Sorivudine [periplasm] => H+ [cytosol] + Sorivudine [cytosol] | several | - | - | -
STG_M3tex: Sitagliptin M3 (Ether Glucuronide Conjugate Of A Hydroxylated Derivative) diffusion extracellular to periplasm | Sitagliptin M3 (Ether Glucuronide Conjugate Of A Hydroxylated Derivative) [extracellular space] <=> Sitagliptin M3 (Ether Glucuronide Conjugate Of A Hydroxylated Derivative) [periplasm] | several | - | - | -
STG_M4tex: Sitagliptin M4 (N-Carbomyl Glucuronide Conjugate) diffusion extracellular to periplasm | Sitagliptin M4 (N-Carbomyl Glucuronide Conjugate) [extracellular space] <=> Sitagliptin M4 (N-Carbomyl Glucuronide Conjugate) [periplasm] | several | - | - | -
STGtex: Sitagliptin diffusion extracellular to periplasm | Sitagliptin [extracellular space] <=> Sitagliptin [periplasm] | several | - | - | -
STYStex: Stachyose diffusion extracellular to periplasm | Stachyose [extracellular space] <=> Stachyose [periplasm] | several | - | - | -
STYSabcpp: stachyose transport via ABC system (import), periplasmatic | ATP [cytosol] + H2O [cytosol] + Stachyose [periplasm] => ADP [cytosol] + H+ [cytosol] + phosphate [cytosol] + Stachyose [cytosol] | several | - | - | -
SUCCtex: Succinate diffusion extracellular to periplasm | Succinate [extracellular space] <=> Succinate [periplasm] | several | - | - | -
SUCCt2rpp: succinate transport via proton symport, periplasmatic | H+ [periplasm] + Succinate [periplasm] <=> H+ [cytosol] + Succinate [cytosol] | several | - | - | -
SUCRtex: Sucrose diffusion extracellular to periplasm | Sucrose [extracellular space] <=> Sucrose [periplasm] | several | - | - | -
SUCRt2pp: sucrose transport in via proton symport, periplasmatic | H+ [periplasm] + Sucrose [periplasm] => H+ [cytosol] + Sucrose [cytosol] | several | - | - | -
S_4OH_WARF_GLCtex: S-4-Hydroxywarfarin Glucuronate diffusion extracellular to periplasm | S-4-Hydroxywarfarin Glucuronate [extracellular space] <=> S-4-Hydroxywarfarin Glucuronate [periplasm] | several | - | - | -
S_4OH_WARFtex: S-4-Hydroxywarfarin diffusion extracellular to periplasm | S-4-Hydroxywarfarin [extracellular space] <=> S-4-Hydroxywarfarin [periplasm] | several | - | - | -
S_6OH_WARF_GLCtex: S-6-Hydroxywarfarin Glucuronate diffusion extracellular to periplasm | S-6-Hydroxywarfarin Glucuronate [extracellular space] <=> S-6-Hydroxywarfarin Glucuronate [periplasm] | several | - | - | -
S_6OH_WARFtex: S-6-Hydroxywarfarin diffusion extracellular to periplasm | S-6-Hydroxywarfarin [extracellular space] <=> S-6-Hydroxywarfarin [periplasm] | several | - | - | -
TATtex: N-(2-Methyl-3-Chlorophenyl)-Anthranilic Acid diffusion extracellular to periplasm | N-(2-Methyl-3-Chlorophenyl)-Anthranilic Acid [extracellular space] <=> N-(2-Methyl-3-Chlorophenyl)-Anthranilic Acid [periplasm] | several | - | - | -
TAURtex: Taurine diffusion extracellular to periplasm | Taurine [extracellular space] <=> Taurine [periplasm] | several | - | - | -
TCHOLAtex: Taurocholate diffusion extracellular to periplasm | taurocholate [extracellular space] <=> taurocholate [periplasm] | several | - | - | -
TDCHOLAtex: taurochenodeoxycholate diffusion extracellular to periplasm | taurochenodeoxycholate [extracellular space] <=> taurochenodeoxycholate [periplasm] | several | - | - | -
TGZ_GLCtex: Troglitazone Glucuronide diffusion extracellular to periplasm | Troglitazone Glucuronide [extracellular space] <=> Troglitazone Glucuronide [periplasm] | several | - | - | -
TGZtex: Troglitazone diffusion extracellular to periplasm | Troglitazone [extracellular space] <=> Troglitazone [periplasm] | several | - | - | -
THR_Ltex: L-threonine diffusion extracellular to periplasm | L-threonine [extracellular space] <=> L-threonine [periplasm] | several | - | - | -
THRt2rpp: L-threonine reversible transport via proton symport, periplasmatic | H+ [periplasm] + L-threonine [periplasm] <=> H+ [cytosol] + L-threonine [cytosol] | several | - | - | -
THSACMPtex: thiomethyl-sulphoxide-conjugate-acetaminophen diffusion extracellular to periplasm | thiomethyl-sulphoxide-conjugate-acetaminophen [extracellular space] <=> thiomethyl-sulphoxide-conjugate-acetaminophen [periplasm] | several | - | - | -
THYMDtex: Thymidine diffusion extracellular to periplasm | Thymidine [extracellular space] <=> Thymidine [periplasm] | several | - | - | -
THMDt2rpp: Thymidine Transport in via Proton Symport Reversible, periplasmatic | H+ [periplasm] + Thymidine [periplasm] <=> H+ [cytosol] + Thymidine [cytosol] | several | - | - | -
TLF_A_1Atex: Tolfenamic Acid 1A diffusion extracellular to periplasm | Tolfenamic Acid 1A [extracellular space] <=> Tolfenamic Acid 1A [periplasm] | several | - | - | -
TLF_A_1Btex: Tolfenamic Acid 1B diffusion extracellular to periplasm | Tolfenamic Acid 1B [extracellular space] <=> Tolfenamic Acid 1B [periplasm] | several | - | - | -
TLF_A_1Xtex: Tolfenamic Acid 1X diffusion extracellular to periplasm | Tolfenamic Acid 1X [extracellular space] <=> Tolfenamic Acid 1X [periplasm] | several | - | - | -
TLF_A_2Atex: Tolfenamic Acid 2A diffusion extracellular to periplasm | Tolfenamic Acid 2A [extracellular space] <=> Tolfenamic Acid 2A [periplasm] | several | - | - | -
TLF_A_2tex: Tolfenamic Acid 2 diffusion extracellular to periplasm | Tolfenamic Acid 2 [extracellular space] <=> Tolfenamic Acid 2 [periplasm] | several | - | - | -
TLF_A_3tex: Tolfenamic Acid 3 diffusion extracellular to periplasm | Tolfenamic Acid 3 [extracellular space] <=> Tolfenamic Acid 3 [periplasm] | several | - | - | -
TLF_A_4tex: Tolfenamic Acid 4 diffusion extracellular to periplasm | Tolfenamic Acid 4 [extracellular space] <=> Tolfenamic Acid 4 [periplasm] | several | - | - | -
TLF_A_M1tex: N-(2-Hydroxymethyl-3-Chlorophenyl)-Anthranilic Acid  diffusion extracellular to periplasm | N-(2-Hydroxymethyl-3-Chlorophenyl)-Anthranilic Acid [extracellular space] <=> N-(2-Hydroxymethyl-3-Chlorophenyl)-Anthranilic Acid [periplasm] | several | - | - | -
TLF_A_M2tex: N-(2-Hydroxymethyl-3-Chloro-4-Hydroxyphenyl)-Anthranilic Acid  diffusion extracellular to periplasm | N-(2-Hydroxymethyl-3-Chloro-4-Hydroxyphenyl)-Anthranilic Acid [extracellular space] <=> N-(2-Hydroxymethyl-3-Chloro-4-Hydroxyphenyl)-Anthranilic Acid [periplasm] | several | - | - | -
TLF_A_M3tex: N-(2-Formyl-3-Chlorophenyl) Anthranilic Acid  diffusion extracellular to periplasm | N-(2-Formyl-3-Chlorophenyl) Anthranilic Acid [extracellular space] <=> N-(2-Formyl-3-Chlorophenyl) Anthranilic Acid [periplasm] | several | - | - | -
TLF_A_M4Atex: Tolfenamic Acid M4A diffusion extracellular to periplasm | Tolfenamic Acid M4A [extracellular space] <=> Tolfenamic Acid M4A [periplasm] | several | - | - | -
TLF_A_M4tex: N-(2-Methyl-3- Chloro-4-Hydroxyphenyl)-Anthranilic Acid  diffusion extracellular to periplasm | N-(2-Methyl-3- Chloro-4-Hydroxyphenyl)-Anthranilic Acid [extracellular space] <=> N-(2-Methyl-3- Chloro-4-Hydroxyphenyl)-Anthranilic Acid [periplasm] | several | - | - | -
TLF_A_M5Atex: Tolfenamic Acid M5A diffusion extracellular to periplasm | Tolfenamic Acid M5A [extracellular space] <=> Tolfenamic Acid M5A [periplasm] | several | - | - | -
TLF_A_M5Btex: Tolfenamic Acid M5B diffusion extracellular to periplasm | Tolfenamic Acid M5B [extracellular space] <=> Tolfenamic Acid M5B [periplasm] | several | - | - | -
TLF_A_M5tex: N-(2-Methyl-3-Chloro-5-Hydroxyphenyl)-Anthranilic Acid  diffusion extracellular to periplasm | N-(2-Methyl-3-Chloro-5-Hydroxyphenyl)-Anthranilic Acid [extracellular space] <=> N-(2-Methyl-3-Chloro-5-Hydroxyphenyl)-Anthranilic Acid [periplasm] | several | - | - | -
TLF_A_M6tex: N-(2-Carboxy-3-Chlorophenyl)-Anthranilic Acid  diffusion extracellular to periplasm | N-(2-Carboxy-3-Chlorophenyl)-Anthranilic Acid [extracellular space] <=> N-(2-Carboxy-3-Chlorophenyl)-Anthranilic Acid [periplasm] | several | - | - | -
TLF_A_M9tex: N-(2-Methyl-3-Chloro-4-Metoxyphenyl)-Anthranilic Acid  diffusion extracellular to periplasm | N-(2-Methyl-3-Chloro-4-Metoxyphenyl)-Anthranilic Acid [extracellular space] <=> N-(2-Methyl-3-Chloro-4-Metoxyphenyl)-Anthranilic Acid [periplasm] | several | - | - | -
TLF_Atex: Tolfenamic Acid diffusion extracellular to periplasm | Tolfenamic Acid [extracellular space] <=> Tolfenamic Acid [periplasm] | several | - | - | -
TLMS_GLCtex: Telmisartan Glucuronide diffusion extracellular to periplasm | Telmisartan Glucuronide [extracellular space] <=> Telmisartan Glucuronide [periplasm] | several | - | - | -
TLMStex: Telmisartan diffusion extracellular to periplasm | Telmisartan [extracellular space] <=> Telmisartan [periplasm] | several | - | - | -
TMACMPtex: thiomethyl-conjugate-acetaminophen diffusion extracellular to periplasm | thiomethyl-conjugate-acetaminophen [extracellular space] <=> thiomethyl-conjugate-acetaminophen [periplasm] | several | - | - | -
TOLCP_AC_GLCtex: Tolcapone N-Acetyl Amino Glucuronide diffusion extracellular to periplasm | Tolcapone N-Acetyl Amino Glucuronide [extracellular space] <=> Tolcapone N-Acetyl Amino Glucuronide [periplasm] | several | - | - | -
TOLCP_ACtex: Tolcapone N-Acetyl Amino Metabolite diffusion extracellular to periplasm | Tolcapone N-Acetyl Amino Metabolite [extracellular space] <=> Tolcapone N-Acetyl Amino Metabolite [periplasm] | several | - | - | -
TOLCP_AM_GLCtex: Tolcapone Amine Glucuronide diffusion extracellular to periplasm | Tolcapone Amine Glucuronide [extracellular space] <=> Tolcapone Amine Glucuronide [periplasm] | several | - | - | -
TOLCP_AMtex: Tolcapone Amine Derivative diffusion extracellular to periplasm | Tolcapone Amine Derivative [extracellular space] <=> Tolcapone Amine Derivative [periplasm] | several | - | - | -
TOLCP_GLCtex: Tolcapone 3-Beta-D-Glucuronide diffusion extracellular to periplasm | Tolcapone 3-Beta-D-Glucuronide [extracellular space] <=> Tolcapone 3-Beta-D-Glucuronide [periplasm] | several | - | - | -
TOLCPtex: Tolcapone?Ñ?è diffusion extracellular to periplasm | Tolcapone [extracellular space] <=> Tolcapone [periplasm] | several | - | - | -
TPNOHtex: Tempol Hydroxylamine diffusion extracellular to periplasm | Tempol Hydroxylamine [extracellular space] <=> Tempol Hydroxylamine [periplasm] | several | - | - | -
TPNO_1GLC_4Gtex: Tempol 1-O-Glucuronide And 4-O-Glucoside diffusion extracellular to periplasm | Tempol 1-O-Glucuronide And 4-O-Glucoside [extracellular space] <=> Tempol 1-O-Glucuronide And 4-O-Glucoside [periplasm] | several | - | - | -
TPNO_4GLCtex: Tempol 4-O-Glucuronide diffusion extracellular to periplasm | Tempol 4-O-Glucuronide [extracellular space] <=> Tempol 4-O-Glucuronide [periplasm] | several | - | - | -
TPNO_4Gtex: Tempol 4-O-Glucoside diffusion extracellular to periplasm | Tempol 4-O-Glucoside [extracellular space] <=> Tempol 4-O-Glucoside [periplasm] | several | - | - | -
TRP_Ltex: L-tryptophan diffusion extracellular to periplasm | L-tryptophan [extracellular space] <=> L-tryptophan [periplasm] | several | - | - | -
TRPt2rpp: L-tryptophan reversible transport via proton symport, periplasmatic | H+ [periplasm] + L-tryptophan [periplasm] <=> H+ [cytosol] + L-tryptophan [cytosol] | several | - | - | -
TSACMGLUCtex: thiomethyl-sulphoxide-acetaminophen-glucuronide diffusion extracellular to periplasm | thiomethyl-sulphoxide-acetaminophen-glucuronide [extracellular space] <=> thiomethyl-sulphoxide-acetaminophen-glucuronide [periplasm] | several | - | - | -
TTDCAtex: tetradecanoate (n-C14:0) diffusion extracellular to periplasm | tetradecanoate (n-C14:0) [extracellular space] <=> tetradecanoate (n-C14:0) [periplasm] | several | - | - | -
TTDCAt2pp: Tetradecanoate transport via proton symport, periplasmatic | H+ [periplasm] + tetradecanoate (n-C14:0) [periplasm] => H+ [cytosol] + tetradecanoate (n-C14:0) [cytosol] | several | - | - | -
TYR_Ltex: L-tyrosine diffusion extracellular to periplasm | L-tyrosine [extracellular space] <=> L-tyrosine [periplasm] | several | - | - | -
URAtex: uracil diffusion extracellular to periplasm | uracil [extracellular space] <=> uracil [periplasm] | several | - | - | -
URAt2pp: uracil transport in via proton symport, periplasmatic | H+ [periplasm] + uracil [periplasm] => H+ [cytosol] + uracil [cytosol] | several | - | - | -
URItex: Uridine diffusion extracellular to periplasm | Uridine [extracellular space] <=> Uridine [periplasm] | several | - | - | -
URIt2rpp: Uridine Transport in via Proton Symport Reversible, periplasmatic | H+ [periplasm] + Uridine [periplasm] <=> H+ [cytosol] + Uridine [cytosol] | several | - | - | -
VAL_Ltex: L-valine diffusion extracellular to periplasm | L-valine [extracellular space] <=> L-valine [periplasm] | several | - | - | -
VALt2rpp: L-valine reversible transport via proton symport, periplasmatic | H+ [periplasm] + L-valine [periplasm] <=> H+ [cytosol] + L-valine [cytosol] | several | - | - | -
XANtex: Xanthine diffusion extracellular to periplasm | Xanthine [extracellular space] <=> Xanthine [periplasm] | several | - | - | -
XANt2pp: xanthine transport in via proton symport, periplasmatic | H+ [periplasm] + Xanthine [periplasm] => H+ [cytosol] + Xanthine [cytosol] | several | - | - | -
XYL_Dtex: aldehydo-D-xylose diffusion extracellular to periplasm | aldehydo-D-xylose [extracellular space] <=> aldehydo-D-xylose [periplasm] | several | - | - | -
XYLabcpp: D-xylose transport via ABC system, periplasmatic | ATP [cytosol] + H2O [cytosol] + aldehydo-D-xylose [periplasm] => ADP [cytosol] + H+ [cytosol] + phosphate [cytosol] + aldehydo-D-xylose [cytosol] | several | - | - | -
XYLtpp: D-Xylose Reversible Transport, periplasmatic | aldehydo-D-xylose [periplasm] <=> aldehydo-D-xylose [cytosol] | several | - | - | -
r0871pp: Diffusion, periplasmatic | Pyridoxal 5-phosphate [periplasm] <=> Pyridoxal 5-phosphate [cytosol] | several | - | - | -